Organism: Oricola thermophila. Proteins placed by automatic annotation (unreviewed entries).

Sub-pathway: dimethylallyl diphosphate from (2E)-4-hydroxy-3-methylbutenyl diphosphate
Step 1 of 1: 4-hydroxy-3-methylbut-2-enyl diphosphate reductase (EC 1.17.7.4). Genes: ispH (HTY61_10630, A0A6N1VHS3)
  isopentenyl diphosphate + 2 oxidized [2Fe-2S]-[ferredoxin] + H2O = (2E)-4-hydroxy-3-methylbut-2-enyl diphosphate + 2 reduced [2Fe-2S]-[ferredoxin] + 2 H(+) [RHEA:24488]
  dimethylallyl diphosphate + 2 oxidized [2Fe-2S]-[ferredoxin] + H2O = (2E)-4-hydroxy-3-methylbut-2-enyl diphosphate + 2 reduced [2Fe-2S]-[ferredoxin] + 2 H(+) [RHEA:24825]

Pathway: dimethylallyl diphosphate biosynthesis (isoprenoid biosynthesis) in Oricola thermophila.
